Galactose metabolism - Ricinus communis (castor bean)
KEGG pathway rcu00052
Organism: Ricinus communis (castor bean) (Eukaryotes > Plants > Eudicots > Spurge family)
Projected from a reference pathway through KEGG orthologs, so not all of it need apply to this organism.
Class: Metabolism > Carbohydrate metabolism

## Galactose degradation, Leloir pathway, galactose => alpha-D-glucose-1P (module M00632, partly present)
1) D-Galactose <=> alpha-D-Galactose (R10619, EC 5.1.3.3). Catalysed by aldose 1-epimerase: 8277387, 8276041, 8276042, 8268117, 8283116.
2) alpha-D-Galactose => alpha-D-Galactose 1-phosphate. Reaction R01092. No gene is listed for this step.
3) alpha-D-Galactose 1-phosphate + UDP-glucose <=> UDP-alpha-D-galactose + D-Glucose 1-phosphate. UDP-glucose + alpha-D-Galactose 1-phosphate <=> D-Glucose 1-phosphate + UDP-alpha-D-galactose (R00955, EC 2.7.7.12). Catalysed by UDPglucose--hexose-1-phosphate uridylyltransferase: 8276512.
4) UDP-alpha-D-galactose <=> UDP-glucose. UDP-glucose <=> UDP-alpha-D-galactose (R00291, EC 5.1.3.2). Catalysed by UDP-glucose 4-epimerase: 8288022, 8265447.

## Further reactions
D-Tagatose 6-phosphate <=> D-Tagatose 1,6-bisphosphate. D-Tagatose 6-phosphate + ATP <=> D-Tagatose 1,6-bisphosphate + ADP (R03236, EC 2.7.1.11). Catalysed by 6-phosphofructokinase 1: 8289657, 8273761, 8275648, 8267060, 8265118, 8264763.
D-Tagatose 6-phosphate <=> D-Tagatose 1,6-bisphosphate. CTP + D-Tagatose 6-phosphate <=> CDP + D-Tagatose 1,6-bisphosphate (R03237, EC 2.7.1.11). Catalysed by 6-phosphofructokinase 1: 8289657, 8273761, 8275648, 8267060, 8265118, 8264763.
D-Tagatose 6-phosphate <=> D-Tagatose 1,6-bisphosphate. UTP + D-Tagatose 6-phosphate <=> UDP + D-Tagatose 1,6-bisphosphate (R03238, EC 2.7.1.11). Catalysed by 6-phosphofructokinase 1: 8289657, 8273761, 8275648, 8267060, 8265118, 8264763.
D-Tagatose 6-phosphate <=> D-Tagatose 1,6-bisphosphate. ITP + D-Tagatose 6-phosphate <=> IDP + D-Tagatose 1,6-bisphosphate (R03239, EC 2.7.1.11). Catalysed by 6-phosphofructokinase 1: 8289657, 8273761, 8275648, 8267060, 8265118, 8264763.
alpha-D-Galactose 1-phosphate <=> UDP-alpha-D-galactose. UTP + alpha-D-Galactose 1-phosphate <=> Diphosphate + UDP-alpha-D-galactose (R00502, EC 2.7.7.64). Catalysed by UDP-sugar pyrophosphorylase: 8270969.
Lactose => alpha-D-Glucose + D-Galactose. Lactose + H2O <=> alpha-D-Glucose + D-Galactose (R01678, EC 3.2.1.23). Catalysed by beta-galactosidase: 8270882; beta-galactosidase: 8288580.
alpha-D-Glucose <=> alpha-D-Glucose 6-phosphate. ATP + alpha-D-Glucose <=> ADP + alpha-D-Glucose 6-phosphate (R01786, EC 2.7.1.1). Catalysed by hexokinase: 8265150, 8274337, 8274653, 8273773, 8288728.
Galactan => D-Galactose. Galactan + H2O <=> D-Galactose + Galactan (R01105, EC 3.2.1.23). Catalysed by beta-galactosidase: 8270882.
UDP-alpha-D-galactose => alpha-D-Galactosyl-(1->3)-1D-myo-inositol. UDP-alpha-D-galactose + myo-Inositol <=> UDP + alpha-D-Galactosyl-(1->3)-1D-myo-inositol (R01192, EC 2.4.1.123). Catalysed by inositol 3-alpha-galactosyltransferase: 8269858, 8261308, 8265926, 8269857, 8282589.
alpha-D-Galactosyl-(1->3)-1D-myo-inositol <=> D-Galactose + myo-Inositol. alpha-D-Galactosyl-(1->3)-1D-myo-inositol + H2O <=> myo-Inositol + D-Galactose (R01194, EC 3.2.1.22). Catalysed by alpha-galactosidase: 8260752, 8260754, 8286475, 8260757, 8278538, 8259536.
Sucrose + alpha-D-Galactosyl-(1->3)-1D-myo-inositol => Raffinose. alpha-D-Galactosyl-(1->3)-1D-myo-inositol + Sucrose <=> myo-Inositol + Raffinose (R02411, EC 2.4.1.82). Catalysed by raffinose synthase: 8267687, 8289808, 8278315, 8272221, 8260153.
Raffinose => Sucrose. Raffinose + H2O <=> D-Galactose + Sucrose (R01103, EC 3.2.1.22). Catalysed by alpha-galactosidase: 8260752, 8260754, 8286475, 8260757, 8278538, 8259536.
Sucrose => D-Glucose + D-Fructose. Sucrose + H2O <=> D-Fructose + D-Glucose (R00801, EC 3.2.1.20, 3.2.1.26). Catalysed by alpha-glucosidase: 8261764, 8283903; beta-fructofuranosidase: 8266065, 8279861, 8263194, 8263195, 8284720, 112535255.
Raffinose => Melibiose. Raffinose + H2O <=> Melibiose + D-Fructose (R02410, EC 3.2.1.26). Catalysed by beta-fructofuranosidase: 8266065, 8279861, 8263194, 8263195, 8284720, 112535255.
Melibiose => D-Galactose + D-Glucose. Melibiose + H2O <=> D-Galactose + D-Glucose (R01101, EC 3.2.1.22). Catalysed by alpha-galactosidase: 8260752, 8260754, 8286475, 8260757, 8278538, 8259536.
Raffinose => Stachyose. alpha-D-Galactosyl-(1->3)-1D-myo-inositol + Raffinose <=> myo-Inositol + Stachyose (R03418, EC 2.4.1.67). Catalysed by stachyose synthetase: 8267314.
Stachyose => D-Galactose + Raffinose. Stachyose + H2O <=> Raffinose + D-Galactose (R03634, EC 3.2.1.22). Catalysed by alpha-galactosidase: 8260752, 8260754, 8286475, 8260757, 8278538, 8259536.
Stachyose => D-Gal alpha 1->6D-Gal alpha 1->6D-Glucose. Stachyose + H2O <=> D-Gal alpha 1->6D-Gal alpha 1->6D-Glucose + D-Fructose (R03635, EC 3.2.1.26). Catalysed by beta-fructofuranosidase: 8266065, 8279861, 8263194, 8263195, 8284720, 112535255.
D-Gal alpha 1->6D-Gal alpha 1->6D-Glucose => Melibiose + D-Galactose. D-Gal alpha 1->6D-Gal alpha 1->6D-Glucose + H2O <=> D-Galactose + Melibiose (R05549, EC 3.2.1.22). Catalysed by alpha-galactosidase: 8260752, 8260754, 8286475, 8260757, 8278538, 8259536.
D-Glucose 1-phosphate <=> UDP-glucose. UTP + D-Glucose 1-phosphate <=> Diphosphate + UDP-glucose (R00289, EC 2.7.7.64, 2.7.7.9). Catalysed by UTP--glucose-1-phosphate uridylyltransferase: 8282020, 8266519; UDP-sugar pyrophosphorylase: 8270969.
D-Glucose 1-phosphate <=> alpha-D-Glucose 6-phosphate (R00959, EC 5.4.2.2). Catalysed by phosphoglucomutase: 8258327, 8279627.
3-beta-D-Galactosyl-sn-glycerol <=> Glycerol + D-Galactose. 3-beta-D-Galactosyl-sn-glycerol + H2O <=> D-Galactose + Glycerol (R01104, EC 3.2.1.22). Catalysed by alpha-galactosidase: 8260752, 8260754, 8286475, 8260757, 8278538, 8259536.
Epimelibiose <=> D-Mannose + D-Galactose. Epimelibiose + H2O <=> D-Mannose + D-Galactose (R01329, EC 3.2.1.22). Catalysed by alpha-galactosidase: 8260752, 8260754, 8286475, 8260757, 8278538, 8259536.
Melibiitol <=> D-Sorbitol + D-Galactose. Melibiitol + H2O <=> D-Sorbitol + D-Galactose (R02926, EC 3.2.1.22). Catalysed by alpha-galactosidase: 8260752, 8260754, 8286475, 8260757, 8278538, 8259536.
